# Glycolysis / Gluconeogenesis - Vagococcus zengguangii
KEGG pathway vao00010
Organism: Vagococcus zengguangii (Prokaryotes > Bacteria > Bacilli > Vagococcus)
Derived from the reference map by orthology, which does not show that the pathway is active here.
Only part of this genome's gene assignments is listed here.
Class: Metabolism > Carbohydrate metabolism

## Glycolysis, core module involving three-carbon compounds (module M00002, complete in this genome)
1. Glycerone phosphate <=> D-Glyceraldehyde 3-phosphate. D-Glyceraldehyde 3-phosphate <=> Glycerone phosphate (R01015, EC 5.3.1.1). Catalysed by triosephosphate isomerase (TIM): FA707_05785.
2. D-Glyceraldehyde 3-phosphate <=> 3-Phospho-D-glyceroyl phosphate. D-Glyceraldehyde 3-phosphate + Orthophosphate + NAD+ <=> 3-Phospho-D-glyceroyl phosphate + NADH + H+ (R01061, EC 1.2.1.12). Catalysed by glyceraldehyde 3-phosphate dehydrogenase (phosphorylating): gap (FA707_05795).
3. 3-Phospho-D-glyceroyl phosphate <=> 3-Phospho-D-glycerate. Reaction R01512.
4. 3-Phospho-D-glycerate <=> 2-Phospho-D-glycerate. 2-Phospho-D-glycerate <=> 3-Phospho-D-glycerate (R01518, EC 5.4.2.11). Catalysed by 2,3-bisphosphoglycerate-dependent phosphoglycerate mutase: gpmA (FA707_00270).
5. 2-Phospho-D-glycerate <=> Phosphoenolpyruvate. Reaction R00658.
6. Phosphoenolpyruvate => Pyruvate. ATP + Pyruvate <=> ADP + Phosphoenolpyruvate (R00200, EC 2.7.1.40). Catalysed by pyruvate kinase: pyk (FA707_03810).

## Pyruvate oxidation, pyruvate => acetyl-CoA (module M00307, complete in this genome)
1. Pyruvate + Thiamin diphosphate => 2-(alpha-Hydroxyethyl)thiamine diphosphate. Pyruvate + Thiamin diphosphate <=> 2-(alpha-Hydroxyethyl)thiamine diphosphate + CO2 (R00014, EC 1.2.4.1). Catalysed by pyruvate dehydrogenase E1 component subunit alpha: pdhA (FA707_07600).
2. 2-(alpha-Hydroxyethyl)thiamine diphosphate + Enzyme N6-(lipoyl)lysine <=> [Dihydrolipoyllysine-residue acetyltransferase] S-acetyldihydrolipoyllysine + Thiamin diphosphate (R03270, EC 1.2.4.1). Catalysed by pyruvate dehydrogenase E1 component subunit alpha: pdhA.
3. [Dihydrolipoyllysine-residue acetyltransferase] S-acetyldihydrolipoyllysine <=> Acetyl-CoA + Enzyme N6-(dihydrolipoyl)lysine. Reaction R02569.
Alternative to steps 1-3: Pyruvate => Acetyl-CoA. Pyruvate + CoA + NAD+ <=> Acetyl-CoA + CO2 + NADH + H+ (R00209, EC 1.2.1.104). Catalysed by pyruvate dehydrogenase E1 component subunit alpha: pdhA; dihydrolipoyl dehydrogenase: lpdA (FA707_06650), lpdA (FA707_07585). Alternatively: 2 Reduced ferredoxin + Acetyl-CoA + CO2 + 2 H+ <=> 2 Oxidized ferredoxin + Pyruvate + CoA (R01196, EC 1.2.7.1). Catalysed by pyruvate-ferredoxin/flavodoxin oxidoreductase: nifJ (FA707_06375), nifJ (FA707_07510). Alternatively: Pyruvate + CoA + Oxidized flavodoxin <=> Acetyl-CoA + CO2 + Reduced flavodoxin (R10866, EC 1.2.8.1). Catalysed by pyruvate-ferredoxin/flavodoxin oxidoreductase: nifJ.
4. Enzyme N6-(dihydrolipoyl)lysine <=> Enzyme N6-(lipoyl)lysine. Enzyme N6-(dihydrolipoyl)lysine + NAD+ <=> Enzyme N6-(lipoyl)lysine + NADH + H+ (R07618, EC 1.8.1.4). Catalysed by dihydrolipoyl dehydrogenase: lpdA.

## Further reactions
D-Fructose 6-phosphate => D-Fructose 1,6-bisphosphate. ATP + D-Fructose 6-phosphate <=> ADP + D-Fructose 1,6-bisphosphate (R00756, EC 2.7.1.11). Catalysed by 6-phosphofructokinase 1: pfkA (FA707_03805).
D-Fructose 1,6-bisphosphate => D-Fructose 6-phosphate. D-Fructose 1,6-bisphosphate + H2O <=> D-Fructose 6-phosphate + Orthophosphate (R00762, EC 3.1.3.11). Catalysed by fructose-1,6-bisphosphatase III: FA707_03710.
alpha-D-Glucose <=> beta-D-Glucose (R01602, EC 5.1.3.3). Catalysed by aldose 1-epimerase: FA707_01660.
Pyruvate <=> Phosphoenolpyruvate. ATP + Pyruvate + Orthophosphate <=> AMP + Phosphoenolpyruvate + Diphosphate (R00206, EC 2.7.9.1). Catalysed by pyruvate, orthophosphate dikinase: ppdK (FA707_00825).
(S)-Lactate <=> Pyruvate. (S)-Lactate + NAD+ <=> Pyruvate + NADH + H+ (R00703, EC 1.1.1.27). Catalysed by L-lactate dehydrogenase: FA707_03735.
Ethanol <=> Acetaldehyde. Ethanol + NAD+ <=> Acetaldehyde + NADH + H+ (R00754, EC 1.1.1.1). Catalysed by acetaldehyde dehydrogenase / alcohol dehydrogenase: adhE (FA707_09545).
D-Glucose => alpha-D-Glucose 6-phosphate. Protein N(pi)-phospho-L-histidine + D-Glucose <=> Protein histidine + alpha-D-Glucose 6-phosphate (R02738, EC 2.7.1.199). Catalysed by sugar PTS system EIIA component: FA707_01075; maltose/glucose PTS system EIICB component: FA707_03540.
Salicin => Salicin 6-phosphate. Protein N(pi)-phospho-L-histidine + Salicin <=> Protein histidine + Salicin 6-phosphate (R04394, EC 2.7.1.-). Catalysed by sugar PTS system EIIA component: FA707_01075.
Salicin 6-phosphate => beta-D-Glucose 6-phosphate. Salicin 6-phosphate + H2O <=> Salicyl alcohol + beta-D-Glucose 6-phosphate (R05134, EC 3.2.1.86). Catalysed by 6-phospho-beta-glucosidase: FA707_02015; 6-phospho-beta-glucosidase: FA707_04100, FA707_05095.
Arbutin => Arbutin 6-phosphate. Protein N(pi)-phospho-L-histidine + Arbutin <=> Protein histidine + Arbutin 6-phosphate (R05132, EC 2.7.1.-). Catalysed by sugar PTS system EIIA component: FA707_01075.
Arbutin 6-phosphate => beta-D-Glucose 6-phosphate. Arbutin 6-phosphate + H2O <=> Hydroquinone + beta-D-Glucose 6-phosphate (R05133, EC 3.2.1.86). Catalysed by 6-phospho-beta-glucosidase: FA707_02015; 6-phospho-beta-glucosidase: FA707_04100, FA707_05095.

## Modules complete in this genome
Glycolysis, core module involving three-carbon compounds (M00002)
Glycolysis (Embden-Meyerhof pathway), glucose => pyruvate (M00001)
Pyruvate oxidation, pyruvate => acetyl-CoA (M00307)
